L-leucine biosynthesis in Flavobacterium columnare

Class: Amino-acid biosynthesis. Proteins placed by automatic annotation (unreviewed entries).

Sub-pathway: L-leucine from 3-methyl-2-oxobutanoate
Step 2 of 4: 3-isopropylmalate dehydratase (EC 4.2.1.33). Genes: leuC (EH230_12970, A0A2N9PAM5), leuD (EH230_12975, A0A437U7U0)
  (2R,3S)-3-isopropylmalate = (2S)-2-isopropylmalate [RHEA:32287]
Step 3 of 4: 3-isopropylmalate dehydrogenase (EC 1.1.1.85). Genes: leuB (EH230_12980, A0A2N9PAL1)
  (2R,3S)-3-isopropylmalate + NAD(+) = 4-methyl-2-oxopentanoate + CO2 + NADH [RHEA:32271]
Step 4 of 4: branched-chain-amino-acid transaminase (EC 2.6.1.42). Genes: ilvE (EH230_14090, A0A437U8D4)
  L-isoleucine + 2-oxoglutarate = (S)-3-methyl-2-oxopentanoate + L-glutamate [RHEA:24801]
  L-leucine + 2-oxoglutarate = 4-methyl-2-oxopentanoate + L-glutamate [RHEA:18321]
  L-valine + 2-oxoglutarate = 3-methyl-2-oxobutanoate + L-glutamate [RHEA:24813]
Step 4 of 4: branched-chain-amino-acid transaminase (EC 2.6.1.42). Genes: EH230_01445 (A0A2N9PCF3)
  L-valine + 2-oxoglutarate = 3-methyl-2-oxobutanoate + L-glutamate [RHEA:24813]
  L-leucine + 2-oxoglutarate = 4-methyl-2-oxopentanoate + L-glutamate [RHEA:18321]
  L-isoleucine + 2-oxoglutarate = (S)-3-methyl-2-oxopentanoate + L-glutamate [RHEA:24801]
